DTTP biosynthesis in Jejuia pallidilutea

Class: Pyrimidine metabolism. Proteins placed by automatic annotation (unreviewed entries).

Member: thymidylate synthase (EC 2.1.1.45). Genes: thyA (JCM19538_2327, A0A090VQM5)
  dUMP + (6R)-5,10-methylene-5,6,7,8-tetrahydrofolate = 7,8-dihydrofolate + dTMP [RHEA:12104]
